Spermidine biosynthesis in Dickeya chrysanthemi Ech1591

Class: Amine and polyamine biosynthesis. Proteins placed by automatic annotation (unreviewed entries).

Sub-pathway: spermidine from putrescine
Step 1 of 1: spermidine synthase (EC 2.5.1.16). Genes: speE (Dd1591_1016, C6CNG7)
  S-adenosyl 3-(methylsulfanyl)propylamine + putrescine = S-methyl-5'-thioadenosine + spermidine + H(+) [RHEA:12721]
